L-alanine degradation via transaminase pathway in Arachis hypogaea

Class: Amino-acid degradation. Proteins placed by automatic annotation (unreviewed entries).

Sub-pathway: pyruvate from L-alanine
Step 1 of 1: alanine--glyoxylate transaminase (EC 2.6.1.44); glycine transaminase (EC 2.6.1.4). Genes: Ahy_A05g025185 (A0A444Z767)
  glyoxylate + L-alanine = glycine + pyruvate [RHEA:24248]
  glycine + 2-oxoglutarate = glyoxylate + L-glutamate [RHEA:14089]

Not placed at a step:
Other members. Genes: Ahy_B02g057821 (A0A445AD24), Ahy_A02g009562 (A0A445EHH3)
